Metabolic network bigg_iYL1228 of Klebsiella pneumoniae subsp. pneumoniae (strain ATCC 700721 / MGH 78578): one group of reactions.

- Muconate cycloisomerase (MUCCYCI): Mucolactone <=> Cis,cis-Muconate [cytoplasm]. Genes: KPN_01875

Group: Isomerases: intramolecular lyases (EC 5.5)
